Organism: Aminipila butyrica. Proteins placed by automatic annotation (unreviewed entries).

Sub-pathway: ppGpp from GTP
Step 1 of 2: GTP diphosphokinase (EC 2.7.6.5). Genes: Ami103574_08995 (A0A858BWI0)
  GTP + ATP = guanosine 3'-diphosphate 5'-triphosphate + AMP [RHEA:22088]

Not placed at a step:
Other members. Genes: Ami103574_00310 (A0A858BRV1)

Pathway: ppGpp biosynthesis (purine metabolism) in Aminipila butyrica.
